A KEGG organism pathway
Organism: Andreesenella formicacetica (Prokaryotes > Bacteria > Clostridia > Andreesenella)
Derived from the reference map by orthology, which does not show that the pathway is active here.

Reaction sequence 1
(1) UDP-glucose => UDP-glucuronate. UDP-glucose + H2O + 2 NAD+ <=> UDP-glucuronate + 2 NADH + 2 H+ (R00286, EC 1.1.1.22). Catalysed by UDPglucose 6-dehydrogenase: BJL90_06715.
(2) UDP-glucuronate <=> UDP-D-galacturonate (R01385, EC 5.1.3.6). Catalysed by UDP-glucuronate 4-epimerase: BJL90_06710.

Further reactions
  L-Ribulose 5-phosphate <=> D-Xylulose 5-phosphate (R05850, EC 5.1.3.4). Catalysed by L-ribulose-5-phosphate 4-epimerase: araD (BJL90_07290).

The pathway described above: Ascorbate and aldarate metabolism - Andreesenella formicacetica
KEGG pathway cfm00053
Class: Metabolism > Carbohydrate metabolism

Modules complete in this genome
  UDP-GlcA/GalA biosynthesis, UDP-Glc => UDP-GlcA => UDP-GalA (M00999)
